EMBL GEMs Streptomyces xiamenensis 318: Glycerolipid metabolism
Organism: Streptomyces xiamenensis 318
3 reactions and 4 genes.
The model file names no subsystems; reactions are grouped by the subsystem or pathway that their identifiers have in BiGG, VMH, KEGG or MetaCyc, so a group may be only a fragment of its pathway.

1. Alcohol dehydrogenase  glycerol  NADP, EC 1.1.1.72
   D-Glyceraldehyde + H+ + NADPH → Glycerol + NADP+  (cytosol)
   Genes: SXIM_RS16000 [WP_046725702_1] or WP_046725832.1

2. Dihydroxyacetone kinase, EC 2.7.1.29
   ATP + Dihydroxyacetone → ADP + Dihydroxyacetone phosphate + H+  (cytosol)
   Genes: SXIM_RS01595 [WP_030727015_1]

3. D-Glyceraldehyde dehydrogenase, EC 1.2.1.3
   D-Glyceraldehyde + H2O + NAD+ → (R)-Glycerate + 2 H+ + NADH  (cytosol)
   Genes: SXIM_RS17370 [WP_030728658_1]